Organism: Rattus norvegicus (translated from human by orthology)

Regulation collected from pathway and interaction resources:
- Prkcg (Protein kinase C gamma type) activates [this gene product] [HPRD, PhosphoPoint, PhosphoSite, REACH, SIGNOR, iPTMnet, phosphoELM; PMID 8080473, 21489406]
- Prkca activates [this gene product] [HPRD, PhosphoPoint, PhosphoSite, SIGNOR, iPTMnet, phosphoELM; PMID 8080473]
- Prkcb (Protein kinase C beta type) activates [this gene product] [HPRD, PhosphoPoint, PhosphoSite, SIGNOR, iPTMnet, phosphoELM; PMID 8080473]
- Signalling regulators without a cited paper, each acts on [this gene product]: Prkcd, Prkce [HPRD, PhosphoSite, phosphoELM]
- Phosphorylation at Ser36 by Prkcg [HPRD, KEA, PhosphoSite, REACH, SIGNOR, phosphoELM; PMID 8080473, 21489406]; Prkca [SIGNOR; PMID 8080473]; Prkcb [HPRD, KEA, PhosphoSite, SIGNOR, phosphoELM; PMID 8080473]; Prkca [HPRD, KEA, PhosphoSite, SIGNOR, phosphoELM; PMID 8080473]; Prkcd [HPRD, PhosphoSite, phosphoELM]; Prkce [HPRD, PhosphoSite, phosphoELM]

Target: Nrgn
Identifier: Q04940
Protein name: Neurogranin